EMBL GEMs Hyphomonas beringensis 25B14 1: Membrane Lipid Metabolism
Organism: Hyphomonas beringensis 25B14 1
53 reactions and 31 genes.
The model file names no subsystems; reactions are grouped by the subsystem or pathway that their identifiers have in BiGG, VMH, KEGG or MetaCyc, so a group may be only a fragment of its pathway.

reaction | equation | compartment | EC | gene rule | PMID
Acetyl-CoA acyltransferase (hexadecanoyl-CoA), (r) | 3-Oxooctadecanoyl-CoA + CoA <=> Acetyl-CoA + Palmitoyl-CoA (n-C16:0CoA) | cytosol | - | WP_034794774.1 or WP_034796655.1 | -
Acetyl-CoA C-acetyltransferase | 2 Acetyl-CoA <=> Acetoacetyl-CoA + CoA | cytosol | 2.3.1.9 | WP_034794774.1 or WP_034795305.1 or WP_034795453.1 or WP_034796655.1 | -
3-hydroxyacyl-CoA dehydrogenase (acetoacetyl-CoA) | Acetoacetyl-CoA + H+ + NADH <=> (S)-3-Hydroxybutanoyl-CoA + NAD+ | cytosol | 1.1.1.35 | WP_034799391.1 | -
3-hydroxyacyl-CoA dehydratase (3-hydroxybutanoyl-CoA) | (S)-3-Hydroxybutanoyl-CoA <=> Crotonoyl-CoA + H2O | cytosol | 4.2.1.55 | WP_034790057.1 or WP_034791688.1 or WP_034796891.1 or WP_034797286.1 or WP_034798696.1 or WP_034799074.1 or WP_051601507.1 | -
Acyl-CoA dehydrogenase (butanoyl-CoA) | Butanoyl-CoA + FAD <=> Crotonoyl-CoA + FADH2 | cytosol | 1.3.99.3 | WP_034794783.1 or WP_034796010.1 or WP_034797641.1 or WP_034797646.1 or WP_034799697.1 | -
3-hydroxyacyl-CoA dehydrogenase (acetoacetyl-CoA) | (S)-3-Hydroxybutanoyl-CoA + NAD+ => Acetoacetyl-CoA + H+ + NADH | cytosol | 1.1.1.35 | WP_034796312.1 | -
3-ketoacyl-CoA thiolase | Acetoacetyl-CoA + CoA => 2 Acetyl-CoA | cytosol | 2.3.1.9 | WP_034793529.1 | -
Acetyl-CoA C-acyltransferase (butanoyl-CoA) (r) | Acetyl-CoA + Butanoyl-CoA <=> 3-Oxohexanoyl-CoA + CoA | cytosol | 2.3.1.9 | WP_034794774.1 or WP_034796655.1 | -
3-hydroxyacyl-CoA dehydrogenase (3-oxohexanoyl-CoA) | 3-Oxohexanoyl-CoA + H+ + NADH <=> (S)-3-Hydroxyhexanoyl-CoA + NAD+ | cytosol | 1.1.1.35 | WP_034799391.1 | -
3-hydroxyacyl-CoA dehydratase (3-hydroxyhexanoyl-CoA) | (S)-3-Hydroxyhexanoyl-CoA <=> H2O + Trans-Hex-2-enoyl-CoA | cytosol | 4.2.1.74 | WP_034791688.1 or WP_034796891.1 or WP_034797286.1 or WP_034798696.1 or WP_034799074.1 or WP_051601507.1 | -
Acyl-CoA dehydrogenase (hexanoyl-CoA) | FAD + Hexanoyl-CoA (n-C6:0CoA) <=> FADH2 + Trans-Hex-2-enoyl-CoA | cytosol | 1.3.99.3 | WP_034794783.1 or WP_034796010.1 or WP_034797641.1 or WP_034797646.1 or WP_034799697.1 | -
3-hydroxyacyl-CoA dehydrogenase (3-oxohexanoyl-CoA) | (S)-3-Hydroxyhexanoyl-CoA + NAD+ => 3-Oxohexanoyl-CoA + H+ + NADH | cytosol | 1.1.1.35 | WP_034796312.1 | -
Acetyl-CoA C-acyltransferase (hexanoyl-CoA) (r) | Acetyl-CoA + Hexanoyl-CoA (n-C6:0CoA) <=> 3-Oxooctanoyl-CoA + CoA | cytosol | 2.3.1.9 | WP_034794774.1 or WP_034796655.1 | -
3-hydroxyacyl-CoA dehydrogenase (3-oxooctanoyl-CoA) | 3-Oxooctanoyl-CoA + H+ + NADH <=> (S)-3-Hydroxyoctanoyl-CoA + NAD+ | cytosol | 1.1.1.35 | WP_034799391.1 | -
3-hydroxyacyl-CoA dehydratase (3-hydroxyoctanoyl-CoA) | (S)-3-Hydroxyoctanoyl-CoA <=> H2O + Trans-Oct-2-enoyl-CoA | cytosol | 4.2.1.74 | WP_034791688.1 or WP_034796891.1 or WP_034797286.1 or WP_034798696.1 or WP_034799074.1 or WP_051601507.1 | -
Acyl-CoA dehydrogenase (octanoyl-CoA) | FAD + Octanoyl-CoA (n-C8:0CoA) <=> FADH2 + Trans-Oct-2-enoyl-CoA | cytosol | 1.3.99.3 | WP_034794783.1 or WP_034796010.1 or WP_034797641.1 or WP_034797646.1 or WP_034799697.1 | -
3-hydroxyacyl-CoA dehydrogenase (3-oxooctanoyl-CoA) | (S)-3-Hydroxyoctanoyl-CoA + NAD+ => 3-Oxooctanoyl-CoA + H+ + NADH | cytosol | 1.1.1.35 | WP_034796312.1 | -
Acetyl-CoA C-acyltransferase (octanoyl-CoA) (r) | Acetyl-CoA + Octanoyl-CoA (n-C8:0CoA) <=> 3-Oxodecanoyl-CoA + CoA | cytosol | 2.3.1.9 | WP_034794774.1 or WP_034796655.1 | -
3-hydroxyacyl-CoA dehydrogenase (3-oxodecanoyl-CoA) | 3-Oxodecanoyl-CoA + H+ + NADH <=> (S)-3-Hydroxydecanoyl-CoA + NAD+ | cytosol | 1.1.1.35 | WP_034799391.1 | -
3-hydroxyacyl-CoA dehydratase (3-hydroxydecanoyl-CoA) | (S)-3-Hydroxydecanoyl-CoA <=> Trans-Dec-2-enoyl-CoA + H2O | cytosol | 4.2.1.74 | WP_034791688.1 or WP_034796891.1 or WP_034797286.1 or WP_034798696.1 or WP_034799074.1 or WP_051601507.1 | -
Acyl-CoA dehydrogenase (decanoyl-CoA) | Decanoyl-CoA (n-C10:0CoA) + FAD <=> Trans-Dec-2-enoyl-CoA + FADH2 | cytosol | 1.3.99.3 | WP_034794783.1 or WP_034796010.1 or WP_034797641.1 or WP_034797646.1 or WP_034799697.1 | -
3-hydroxyacyl-CoA dehydrogenase (3-oxodecanoyl-CoA) | (S)-3-Hydroxydecanoyl-CoA + NAD+ => 3-Oxodecanoyl-CoA + H+ + NADH | cytosol | 1.1.1.35 | WP_034796312.1 | -
Acetyl-CoA C-acyltransferase (dodecanoyl-CoA) (r) | Acetyl-CoA + Dodecanoyl-CoA (n-C12:0CoA) <=> 3-Oxotetradecanoyl-CoA + CoA | cytosol | 2.3.1.9 | WP_034794774.1 or WP_034796655.1 | -
3-hydroxyacyl-CoA dehydrogenase (3-oxotetradecanoyl-CoA) | 3-Oxotetradecanoyl-CoA + H+ + NADH <=> (S)-3-Hydroxytetradecanoyl-CoA + NAD+ | cytosol | 1.1.1.35 | WP_034799391.1 | -
3-hydroxyacyl-CoA dehydratase (3-hydroxytetradecanoyl-CoA) | (S)-3-Hydroxytetradecanoyl-CoA <=> H2O + Trans-Tetradec-2-enoyl-CoA | cytosol | 4.2.1.74 | WP_034791688.1 or WP_034796891.1 or WP_034797286.1 or WP_034798696.1 or WP_034799074.1 or WP_051601507.1 | -
Acyl-CoA dehydrogenase (tetradecanoyl-CoA) | FAD + Tetradecanoyl-CoA (n-C14:0CoA) <=> FADH2 + Trans-Tetradec-2-enoyl-CoA | cytosol | 1.3.99.3 | WP_034794783.1 or WP_034796010.1 or WP_034797641.1 or WP_034797646.1 or WP_034799697.1 | -
3-cis-2-trans-enoyl-CoA isomerase | Tetradecenoyl-CoA (n-C14:1CoA) <=> Trans-Tetradec-2-enoyl-CoA | cytosol | 5.3.3.8 | WP_034796891.1 or WP_034797286.1 or WP_034798696.1 or WP_034799074.1 or WP_051601507.1 | -
3-hydroxyacyl-CoA dehydrogenase (3-oxotetradecanoyl-CoA) | (S)-3-Hydroxytetradecanoyl-CoA + NAD+ => 3-Oxotetradecanoyl-CoA + H+ + NADH | cytosol | 1.1.1.35 | WP_034796312.1 | -
Acetyl-CoA C-acyltransferase (tetradecanoyl-CoA) (r) | Acetyl-CoA + Tetradecanoyl-CoA (n-C14:0CoA) <=> 3-Oxohexadecanoyl-CoA + CoA | cytosol | 2.3.1.9 | WP_034794774.1 or WP_034796655.1 | -
3-hydroxyacyl-CoA dehydrogenase (3-oxohexadecanoyl-CoA) | 3-Oxohexadecanoyl-CoA + H+ + NADH <=> (S)-3-Hydroxyhexadecanoyl-CoA + NAD+ | cytosol | 1.1.1.35 | WP_034799391.1 | -
3-hydroxyacyl-CoA dehydratase (3-hydroxyhexadecanoyl-CoA) | (S)-3-Hydroxyhexadecanoyl-CoA <=> H2O + Trans-Hexadec-2-enoyl-CoA | cytosol | 4.2.1.74 | WP_034791688.1 or WP_034796891.1 or WP_034797286.1 or WP_034798696.1 or WP_034799074.1 or WP_051601507.1 | -
Acyl-CoA dehydrogenase (hexadecanoyl-CoA) | FAD + Palmitoyl-CoA (n-C16:0CoA) <=> FADH2 + Trans-Hexadec-2-enoyl-CoA | cytosol | 1.3.99.3 | WP_034794783.1 or WP_034796010.1 or WP_034797641.1 or WP_034797646.1 or WP_034799697.1 | -
3-cis-2-trans-enoyl-CoA isomerase | Hexadecenoyl-CoA (n-C16:1CoA) <=> Trans-Hexadec-2-enoyl-CoA | cytosol | 5.3.3.8 | WP_034796891.1 or WP_034797286.1 or WP_034798696.1 or WP_034799074.1 or WP_051601507.1 | -
3-hydroxyacyl-CoA dehydrogenase (3-oxohexadecanoyl-CoA) | (S)-3-Hydroxyhexadecanoyl-CoA + NAD+ => 3-Oxohexadecanoyl-CoA + H+ + NADH | cytosol | 1.1.1.35 | WP_034796312.1 | -
Acetyl-CoA carboxylase | Acetyl-CoA + ATP + Bicarbonate => ADP + H+ + Malonyl-CoA + Phosphate | cytosol | 6.4.1.2 | WP_034789663.1 and WP_034789672.1 and WP_034789897.1 and WP_051601114.1 | -
Malonyl-CoA-ACP transacylase | Acyl carrier protein + Malonyl-CoA <=> CoA + Malonyl-[acyl-carrier protein] | cytosol | 2.3.1.86 | WP_034797269.1 or (WP_034797267.1 and WP_034797269.1) | -
Fatty acid biosynthesis (n-C12:0) | Acetoacetyl-ACP + 14 H+ + 4 Malonyl-[acyl-carrier protein] + 10 NADPH => 4 Acyl carrier protein + 4 CO2 + Dodecanoyl-ACP (n-C12:0ACP) + 5 H2O + 10 NADP+ | cytosol | - | WP_034797266.1 and WP_034797268.1 and WP_034799280.1 and WP_034799283.1 | -
Acetyl-CoA ACP transacylase | Acyl carrier protein + Acetyl-CoA <=> Acetyl-ACP + CoA | cytosol | 2.3.1.86 | WP_034794043.1 or WP_034794960.1 or WP_034797266.1 or (WP_034794043.1 and WP_034797267.1) | -
Beta-ketoacyl-ACP synthase | Acetyl-ACP + H+ + Malonyl-[acyl-carrier protein] => Acyl carrier protein + Acetoacetyl-ACP + CO2 | cytosol | 2.3.1.86 | WP_034794043.1 or WP_034794960.1 or WP_034797266.1 | -
Fatty acid biosynthesis (n-C14:0) | Acetoacetyl-ACP + 17 H+ + 5 Malonyl-[acyl-carrier protein] + 12 NADPH => 5 Acyl carrier protein + 5 CO2 + 6 H2O + Myristoyl-ACP (n-C14:0ACP) + 12 NADP+ | cytosol | - | WP_034797266.1 and WP_034797268.1 and WP_034799280.1 and WP_034799283.1 | -
Fatty acid biosynthesis (n-C16:0) | Acetoacetyl-ACP + 20 H+ + 6 Malonyl-[acyl-carrier protein] + 14 NADPH => 6 Acyl carrier protein + 6 CO2 + 7 H2O + 14 NADP+ + Palmitoyl-ACP (n-C16:0ACP) | cytosol | - | WP_034797266.1 and WP_034797268.1 and WP_034799280.1 and WP_034799283.1 | -
3-hydroxy-myristoyl-ACP synthesis | Dodecanoyl-ACP (n-C12:0ACP) + 2 H+ + Malonyl-[acyl-carrier protein] + NADPH => (R)-3-Hydroxytetradecanoyl-[acyl-carrier protein] + Acyl carrier protein + CO2 + NADP+ | cytosol | - | WP_034797266.1 and WP_034797268.1 | -
Beta-ketoacyl-ACP synthase (2) | Acetyl-CoA + H+ + Malonyl-[acyl-carrier protein] => Acetoacetyl-ACP + CO2 + CoA | cytosol | 2.3.1.180 | WP_034794043.1 or WP_034794960.1 or WP_034797266.1 | -
Malonyl-ACP decarboxylase | H+ + Malonyl-[acyl-carrier protein] => Acetyl-ACP + CO2 | cytosol | 4.1.1.87 | WP_034794043.1 or WP_034794960.1 or WP_034797266.1 | -
Acyl-CoA dehydrogenase (dodecanoyl-CoA) | Dodecanoyl-CoA (n-C12:0CoA) + FAD => Trans-Dodec-2-enoyl-CoA + FADH2 | cytosol | 1.3.99.3 | WP_034794783.1 or WP_034796010.1 or WP_034797641.1 or WP_034797646.1 or WP_034799697.1 | -
3-hydroxyacyl-CoA dehydratase (3-hydroxydodecanoyl-CoA) | (S)-3-Hydroxydodecanoyl-CoA <=> Trans-Dodec-2-enoyl-CoA + H2O | cytosol | 4.2.1.74 | WP_034791688.1 or WP_034796891.1 or WP_034797286.1 or WP_034798696.1 or WP_034799074.1 or WP_051601507.1 | -
Acyl-CoA dehydrogenase (octadecanoyl-CoA) | FAD + Stearoyl-CoA (n-C18:0CoA) <=> FADH2 + Trans-Octadec-2-enoyl-CoA | cytosol | - | WP_034794783.1 or WP_034796010.1 or WP_034797641.1 or WP_034797646.1 or WP_034799697.1 | -
3-cis-2-trans-enoyl-CoA isomerase | Octadecenoyl-CoA (n-C18:1CoA) <=> Trans-Octadec-2-enoyl-CoA | cytosol | 5.3.3.8 | WP_034796891.1 or WP_034797286.1 or WP_034798696.1 or WP_034799074.1 or WP_051601507.1 | -
3-hydroxyacyl-CoA dehydratase (3-hydroxyoctadecanoyl-CoA) | (S)-3-Hydroxyoctadecanoyl-CoA <=> H2O + Trans-Octadec-2-enoyl-CoA | cytosol | 4.2.1.134 | WP_034796891.1 or WP_034797286.1 or WP_034798696.1 or WP_034799074.1 or WP_051601507.1 | -
3-hydroxyacyl-CoA dehydrogenase (3-oxooctadecanoyl-CoA), peroxisomal | 3-Oxooctadecanoyl-CoA + H+ + NADH <=> (S)-3-Hydroxyoctadecanoyl-CoA + NAD+ | cytosol | 1.1.1.35 | WP_034799391.1 | -
Acetyl-CoA C-acyltransferase (decanoyl-CoA) (r) | 3-Oxododecanoyl-CoA + CoA => Acetyl-CoA + Decanoyl-CoA (n-C10:0CoA) | cytosol | 2.3.1.9 | WP_034794774.1 or WP_034796655.1 | -
3-hydroxyacyl-CoA dehydrogenase (3-oxododecanoyl-CoA) | 3-Oxododecanoyl-CoA + H+ + NADH <=> (S)-3-Hydroxydodecanoyl-CoA + NAD+ | cytosol | 1.1.1.35 | WP_034799391.1 | -
3-hydroxyacyl-CoA dehydrogenase (3-oxododecanoyl-CoA) | (S)-3-Hydroxydodecanoyl-CoA + NAD+ => 3-Oxododecanoyl-CoA + H+ + NADH | cytosol | 1.1.1.35 | WP_034796312.1 | -